Organism: Halalkalibacter wakoensis JCM 9140. Proteins placed by automatic annotation (unreviewed entries).

Sub-pathway: L-cysteine from L-serine
Step 1 of 2: serine O-acetyltransferase (EC 2.3.1.30). Genes: JCM9140_2038 (W4Q242)
  L-serine + acetyl-CoA = O-acetyl-L-serine + CoA [RHEA:24560]
Step 2 of 2: cysteine synthase (EC 2.5.1.47). Genes: JCM9140_1799 (W4Q220), JCM9140_4181 (W4Q7N6), JCM9140_4106 (W4Q8F2)
  O-acetyl-L-serine + hydrogen sulfide = L-cysteine + acetate [RHEA:14829]

Pathway: L-cysteine biosynthesis (amino-acid biosynthesis) in Halalkalibacter wakoensis JCM 9140.
